folate polyglutamylation

Organism: Sphagnum fallax
Source: SfallaxCyc enzyme list, placed on PMN pathways by enzyme name (computationally predicted pathway/genome database)

Reaction steps:
1. a tetrahydrofolate + ATP + formate <=> an N10-formyltetrahydrofolate + ADP + phosphate (EC 6.3.4.3; FORMATETHFLIG-RXN)
   enzyme: formate:tetrahydropteroylpolyglutamate ligase, encoded by Sphfalx18G049300
2. an N10-formyltetrahydrofolate + L-glutamate + ATP => an N10-formyltetrahydrofolate + ADP + phosphate (EC 6.3.2.17; FORMYLTHFGLUSYNTH-RXN)
   enzyme: 10-formyl-tetrahydrofolylpolyglutamate synthetase, encoded by Sphfalx06G029200
3. L-serine + a tetrahydrofolate <=> glycine + a 5,10-methylenetetrahydrofolate + H2O (EC 2.1.2.1; GLYOHMETRANS-RXN)
   enzyme: 5,10-methylenetetrahydrofolate:glycine hydroxymethyltransferase, encoded by Sphfalx15G099700, Sphfalx08G033000, Sphfalx02G152800, Sphfalx04G025800, Sphfalx04G057300, Sphfalx11G015300, Sphfalx11G015500, Sphfalx05G076800
4. a 5,10-methylenetetrahydrofolate + L-glutamate + ATP => a 5,10-methylenetetrahydrofolate + ADP + phosphate (EC 6.3.2.17; RXN0-2921)
   no enzyme is linked to this step in the database
5. a tetrahydrofolate + L-glutamate + ATP => a tetrahydrofolate + ADP + phosphate (EC 6.3.2.17; FOLYLPOLYGLUTAMATESYNTH-RXN)
   enzyme: folylpoly-alpha-glutamate synthetase, encoded by Sphfalx06G029200

Genes (10): Sphfalx18G049300, Sphfalx06G029200, Sphfalx15G099700, Sphfalx08G033000, Sphfalx02G152800, Sphfalx04G025800, Sphfalx04G057300, Sphfalx11G015300, Sphfalx11G015500, Sphfalx05G076800

Identifier: PWY-2161
Pathway class: Folate Biosynthesis
Evidence in the reference record: experimental

Summary (from the reference record of this pathway):
General background: Folates act as carriers of one-carbon units in bacterial, mammalian and plant tissues and have been found central to the biosynthesis of various elemental compounds, including glycine, methionine, formylmethionine, thymidylate, pantothenate and purine nucleotides [PMID 11337394]. Polyglutamylation of folates up to seven glutamates appears to be crucial since the turnover rate of those compounds is markedly increased [PMID 9190084] and meets the high demands for folates as observed in plants [PMID 11960743]. The turnover of polyglutamylated folates is realized in various pathways (see folate polyglutamylation II) ensuring the recycling and interconversion of those at high costs produced metabolites. The broad variety of folates biosynthesized in tetrahydrofolate biosynthesis II or folate transformations II form the substrates for the polyglutamylation (this pathway) and the pathway transforming the various folate species (see folate transformations I). About the pathway: Polyglutamylation probably takes place after the reduction step of dihydrofoalate to tetrahydrofolate inclusive the subsequent conversion of related derivatives. The addition of glutamate residues to folate occurs via γ-carboxy-links that represent a specific bond which cannot be cleaved by peptidases or proteases specific for α-carboxyl-linked peptide bonds and require the catalytic specificity of gamma-glutamyl hydrolase. The serine hydroxymethyltransferase converts 5,10-methylene-THF to tetrahydrofolate and possesses also a second catalytic activity converting 5,10-methenyl-tetrahydrofolate to 5-formyl-tetrahydrofolate in the presence of glycine [PMID 2201683] [PMID 1536856]. In the next reaction(s) folylpolyglutamate synthase catalyzes the stepwise formation of polyglutamates from various folates [PMID 11752472] which range from terahydrofolate polyglutamates over N10formyl-tetrahydrofolates to 5,10-methylene-tetrahydrofolates. The intermediary step of the reversible formation of N10formyl-tetrahydrofolate from tetrahydrofolate is carried out by formate-tetrahydrofolate ligase (syn. 10-formyl-THF synthetase) which has been demonstrated to possess a monofunctional activity in plants in contrast to the trifunctional complex in other eucaryotes [PMID 1644815] [PMID 12668769].
